# Folate biosynthesis - Enterobacter dykesii
KEGG pathway edy00790
Organism: Enterobacter dykesii (Prokaryotes > Bacteria > Enterobacteria > Enterobacter)
Derived from the reference map by orthology, which does not show that the pathway is active here.
Class: Metabolism > Metabolism of cofactors and vitamins

## Tetrahydrofolate biosynthesis, GTP => THF (module M00126, complete in this genome)
(1) GTP => Formamidopyrimidine nucleoside triphosphate. GTP + H2O <=> Formamidopyrimidine nucleoside triphosphate (R00428, EC 3.5.4.16). Catalysed by GTP cyclohydrolase IA: folE (F0320_14625).
(2) Formamidopyrimidine nucleoside triphosphate => 2,5-Diaminopyrimidine nucleoside triphosphate. Formamidopyrimidine nucleoside triphosphate + H2O <=> 2,5-Diaminopyrimidine nucleoside triphosphate + Formate (R05046, EC 3.5.4.16). Catalysed by GTP cyclohydrolase IA: folE.
(3) 2,5-Diaminopyrimidine nucleoside triphosphate <=> 2,5-Diamino-6-(5'-triphosphoryl-3',4'-trihydroxy-2'-oxopentyl)-amino-4-oxopyrimidine (R05048, EC 3.5.4.16). Catalysed by GTP cyclohydrolase IA: folE.
(4) 2,5-Diamino-6-(5'-triphosphoryl-3',4'-trihydroxy-2'-oxopentyl)-amino-4-oxopyrimidine => 7,8-Dihydroneopterin 3'-triphosphate. 7,8-Dihydroneopterin 3'-triphosphate + H2O <=> 2,5-Diamino-6-(5'-triphosphoryl-3',4'-trihydroxy-2'-oxopentyl)-amino-4-oxopyrimidine (R04639, EC 3.5.4.16). Catalysed by GTP cyclohydrolase IA: folE.
(5) 7,8-Dihydroneopterin 3'-triphosphate => Dihydroneopterin phosphate. 7,8-Dihydroneopterin 3'-triphosphate + H2O <=> Dihydroneopterin phosphate + Diphosphate (R04638, EC 3.6.1.67). Catalysed by dihydroneopterin triphosphate diphosphatase: nudB (F0320_13160).
(6) Dihydroneopterin phosphate => 7,8-Dihydroneopterin. Reaction R04621. No gene is listed for this step.
- Alternative to steps 5-6: 7,8-Dihydroneopterin 3'-triphosphate => 7,8-Dihydroneopterin. 7,8-Dihydroneopterin 3'-triphosphate + 3 H2O <=> 7,8-Dihydroneopterin + 3 Orthophosphate (R04620, EC 3.1.3.1). Catalysed by alkaline phosphatase: phoA (F0320_04310).
(7) 7,8-Dihydroneopterin => 6-(Hydroxymethyl)-7,8-dihydropterin. 7,8-Dihydroneopterin <=> Glycolaldehyde + 6-(Hydroxymethyl)-7,8-dihydropterin (R03504, EC 4.1.2.25). Catalysed by 7,8-dihydroneopterin aldolase/epimerase/oxygenase: folB (F0320_18350).
(8) 6-(Hydroxymethyl)-7,8-dihydropterin => 6-Hydroxymethyl-7,8-dihydropterin diphosphate. ATP + 6-(Hydroxymethyl)-7,8-dihydropterin <=> AMP + 6-Hydroxymethyl-7,8-dihydropterin diphosphate (R03503, EC 2.7.6.3). Catalysed by 2-amino-4-hydroxy-6-hydroxymethyldihydropteridine diphosphokinase: folK (F0320_03525).
(9) From the product of step 7: 6-(Hydroxymethyl)-7,8-dihydropterin => Dihydropteroate. 6-(Hydroxymethyl)-7,8-dihydropterin + 4-Aminobenzoate <=> Dihydropteroate + H2O (R03066, EC 2.5.1.15). Catalysed by dihydropteroate synthase: folP (F0320_19045).
(10) From the product of step 8: 6-Hydroxymethyl-7,8-dihydropterin diphosphate => Dihydropteroate. 6-Hydroxymethyl-7,8-dihydropterin diphosphate + 4-Aminobenzoate <=> Diphosphate + Dihydropteroate (R03067, EC 2.5.1.15). Catalysed by dihydropteroate synthase: folP.
(11) Dihydropteroate => Dihydrofolate. ATP + Dihydropteroate + L-Glutamate <=> ADP + Orthophosphate + Dihydrofolate (R02237, EC 6.3.2.12, 6.3.2.17). Catalysed by dihydrofolate synthase / folylpolyglutamate synthase: folC (F0320_15205).
(12) Dihydrofolate <=> Tetrahydrofolate. Tetrahydrofolate + NAD+ <=> Dihydrofolate + NADH + H+ (R00936, EC 1.5.1.3). Catalysed by dihydrofolate reductase: folA (F0320_03100); dihydromonapterin reductase / dihydrofolate reductase: folM (F0320_09540). Alternatively: Tetrahydrofolate + NADP+ <=> Dihydrofolate + NADPH + H+ (R00939, EC 1.5.1.3). Catalysed by dihydrofolate reductase: folA; dihydromonapterin reductase / dihydrofolate reductase: folM.

## PreQ1 biosynthesis, GTP => 7-Aminomethyl-7-deazaguanine (module M00988, complete in this genome)
(1) GTP => Formamidopyrimidine nucleoside triphosphate. Reaction R00428 (folE), as in step 1 of module M00126.
(2) Formamidopyrimidine nucleoside triphosphate => 2,5-Diaminopyrimidine nucleoside triphosphate. Reaction R05046 (folE), as in step 2 of module M00126.
(3) 2,5-Diaminopyrimidine nucleoside triphosphate => 2,5-Diamino-6-(5'-triphosphoryl-3',4'-trihydroxy-2'-oxopentyl)-amino-4-oxopyrimidine. Reaction R05048 (folE), as in step 3 of module M00126.
(4) 2,5-Diamino-6-(5'-triphosphoryl-3',4'-trihydroxy-2'-oxopentyl)-amino-4-oxopyrimidine => 7,8-Dihydroneopterin 3'-triphosphate. Reaction R04639 (folE), as in step 4 of module M00126.
(5) 7,8-Dihydroneopterin 3'-triphosphate => 6-Carboxy-5,6,7,8-tetrahydropterin. 7,8-Dihydroneopterin 3'-triphosphate + H2O <=> 6-Carboxy-5,6,7,8-tetrahydropterin + Acetaldehyde + Triphosphate (R09959, EC 4.1.2.50). Catalysed by 6-pyruvoyltetrahydropterin/6-carboxytetrahydropterin synthase: queD (F0320_17240).
(6) 6-Carboxy-5,6,7,8-tetrahydropterin => 7-Carboxy-7-carbaguanine. 6-Carboxy-5,6,7,8-tetrahydropterin <=> 7-Carboxy-7-carbaguanine + Ammonia (R10002, EC 4.3.99.3). Catalysed by 7-carboxy-7-deazaguanine synthase: queE (F0320_17260).
(7) 7-Carboxy-7-carbaguanine => 7-Cyano-7-carbaguanine. 2 ATP + Ammonia + 7-Carboxy-7-carbaguanine <=> 2 AMP + 2 Diphosphate + 7-Cyano-7-carbaguanine (R09978, EC 6.3.4.20). Catalysed by 7-cyano-7-deazaguanine synthase: queC (F0320_04625).
(8) 7-Cyano-7-carbaguanine => 7-Aminomethyl-7-carbaguanine. 7-Aminomethyl-7-carbaguanine + 2 NADP+ <=> 7-Cyano-7-carbaguanine + 2 NADPH + 2 H+ (R07605, EC 1.7.1.13). Catalysed by 7-cyano-7-deazaguanine reductase: queF (F0320_17355).

## Molybdenum cofactor biosynthesis, GTP => molybdenum cofactor (module M00880, complete in this genome)
(1) GTP => (8S)-3',8-Cyclo-7,8-dihydroguanosine 5'-triphosphate. GTP + S-Adenosyl-L-methionine + Reduced acceptor <=> (8S)-3',8-Cyclo-7,8-dihydroguanosine 5'-triphosphate + 5'-Deoxyadenosine + L-Methionine + Acceptor (R09394, EC 4.1.99.22). Catalysed by GTP 3',8-cyclase: moaA (F0320_06195).
(2) (8S)-3',8-Cyclo-7,8-dihydroguanosine 5'-triphosphate => Precursor Z. (8S)-3',8-Cyclo-7,8-dihydroguanosine 5'-triphosphate + H2O <=> Precursor Z + Diphosphate (R11372, EC 4.6.1.17). Catalysed by cyclic pyranopterin monophosphate synthase: moaC (F0320_06205).
(3) Precursor Z => Molybdopterin. Precursor Z + 2 Thiocarboxy-[sulfur-carrier protein] <=> Molybdopterin + 2 Sulfur-carrier protein (R09395, EC 2.8.1.12). Catalysed by molybdopterin synthase catalytic subunit: moaE (F0320_06215).
(4) Molybdopterin => Adenylated molybdopterin. ATP + Molybdopterin <=> Diphosphate + Adenylated molybdopterin (R09726, EC 2.7.7.75). Catalysed by molybdopterin adenylyltransferase: moaB (F0320_06200); molybdopterin adenylyltransferase: mog (F0320_03000).
(5) Adenylated molybdopterin => Molybdoenzyme molybdenum cofactor. Adenylated molybdopterin + Molybdate <=> Molybdoenzyme molybdenum cofactor + AMP + H2O (R09735, EC 2.10.1.1). Catalysed by molybdopterin molybdotransferase: moeA (F0320_06490).

## Further reactions
- GTP => 2,5-Diamino-6-(5-phospho-D-ribosylamino)pyrimidin-4(3H)-one. GTP + 4 H2O <=> Formate + 2,5-Diamino-6-(5-phospho-D-ribosylamino)pyrimidin-4(3H)-one + 2 Orthophosphate (R00425, EC 3.5.4.25). Catalysed by GTP cyclohydrolase II: ribA (F0320_11925).
- 7,8-Dihydroneopterin 3'-triphosphate => 6-Pyruvoyltetrahydropterin. 7,8-Dihydroneopterin 3'-triphosphate <=> 6-Pyruvoyltetrahydropterin + Triphosphate (R04286, EC 4.2.3.12). Catalysed by 6-pyruvoyltetrahydropterin/6-carboxytetrahydropterin synthase: queD.
- 7,8-Dihydroneopterin 3'-triphosphate <=> 7,8-Dihydromonapterin 3'-triphosphate (R11082, EC 5.1.99.7). Catalysed by D-erythro-7,8-dihydroneopterin triphosphate epimerase: folX (F0320_15130).
- 7,8-Dihydroneopterin => 7,8-Dihydroxanthopterin. 7,8-Dihydroneopterin + Oxygen <=> 7,8-Dihydroxanthopterin + Formate + Glycolaldehyde (R11037, EC 1.13.11.81). Catalysed by 7,8-dihydroneopterin aldolase/epimerase/oxygenase: folB.
- 7,8-Dihydroneopterin <=> 7,8-Dihydromonapterin (R11073, EC 5.1.99.8). Catalysed by 7,8-dihydroneopterin aldolase/epimerase/oxygenase: folB.
- 7,8-Dihydromonapterin => 5,6,7,8-Tetrahydromonapterin. 5,6,7,8-Tetrahydromonapterin + NADP+ <=> 7,8-Dihydromonapterin + NADPH + H+ (R11019, EC 1.5.1.50). Catalysed by dihydromonapterin reductase / dihydrofolate reductase: folM.
- Dihydrofolate <=> Folate. Dihydrofolate + NAD+ <=> Folate + NADH + H+ (R02235, EC 1.5.1.3). Catalysed by dihydrofolate reductase: folA.
- Folate => Tetrahydrofolate. Tetrahydrofolate + 2 NAD+ <=> Folate + 2 NADH + 2 H+ (R00937, EC 1.5.1.3). Catalysed by dihydrofolate reductase: folA.
- Tetrahydrofolate <=> THF-L-glutamate. ATP + Tetrahydrofolate + L-Glutamate <=> ADP + Orthophosphate + THF-L-glutamate (R00942, EC 6.3.2.17). Catalysed by dihydrofolate synthase / folylpolyglutamate synthase: folC.
- Folate => Tetrahydrofolate. Tetrahydrofolate + 2 NADP+ <=> Folate + 2 NADPH + 2 H+ (R00940, EC 1.5.1.3). Catalysed by dihydrofolate reductase: folA.
- Dihydrofolate <=> Folate. Dihydrofolate + NADP+ <=> Folate + NADPH + H+ (R02236, EC 1.5.1.3). Catalysed by dihydrofolate reductase: folA.
- 7,8-Dihydrobiopterin => Tetrahydrobiopterin. Tetrahydrobiopterin + NADP+ <=> 7,8-Dihydrobiopterin + NADPH + H+ (R11765, EC 1.5.1.3). Catalysed by dihydrofolate reductase: folA.
- Molybdoenzyme molybdenum cofactor => Guanylyl molybdenum cofactor. Molybdoenzyme molybdenum cofactor + GTP <=> Guanylyl molybdenum cofactor + Diphosphate (R11581, EC 2.7.7.77). Catalysed by molybdenum cofactor guanylyltransferase: mobA (F0320_21510).
- Chorismate => 4-Amino-4-deoxychorismate. Chorismate + L-Glutamine <=> 4-Amino-4-deoxychorismate + L-Glutamate (R01716, EC 2.6.1.85). Catalysed by para-aminobenzoate synthetase component II: pabA (F0320_19895); para-aminobenzoate synthetase component I: pabB (F0320_12890).
- 4-Amino-4-deoxychorismate => 4-Aminobenzoate. 4-Amino-4-deoxychorismate <=> 4-Aminobenzoate + Pyruvate (R05553, EC 4.1.3.38). Catalysed by 4-amino-4-deoxychorismate lyase: pabC (F0320_07935).
- THF-polyglutamate <=> THF-polyglutamate. ATP + THF-polyglutamate(n) + L-Glutamate <=> ADP + Orthophosphate + THF-polyglutamate(n+1) (R04241, EC 6.3.2.17). Catalysed by dihydrofolate synthase / folylpolyglutamate synthase: folC.

## Modules complete in this genome
- Tetrahydrofolate biosynthesis, GTP => THF (M00126)
- Molybdenum cofactor biosynthesis, GTP => molybdenum cofactor (M00880)
- PreQ1 biosynthesis, GTP => 7-Aminomethyl-7-deazaguanine (M00988)
